A KEGG organism pathway
Organism: Chryseobacterium gambrini (Prokaryotes > Bacteria > Bacteroidota > Chryseobacterium)
The steps and any description are KEGG's general ones. This genome's genes are matched to them by orthology.
Only part of this genome's gene assignments is listed here.

Genes
rpoN (PFY09_08030): RNA polymerase sigma-54 factor [K03092]

Name of this pathway: Flagellar assembly - Chryseobacterium gambrini
KEGG pathway cgam02040
Class: Cellular Processes > Cell motility
